Glycerophospholipid metabolism in Bacillus thuringiensis HD571 (part 2 of 2)
Subsystem of AGORA2 Bacillus thuringiensis HD571, a genome-scale metabolic model of Bacillus thuringiensis HD571, version 2.01. It holds 188 reactions and 36 genes.

- H+ + Phosphatidylserine (14-methyl-hexadecanoyl, anteiso-C17) → CO2 + Phosphatidylethanolamine (14-methyl-hexadecanoyl, anteiso-C17) in the cytosol. anteisoheptadecanoyl-phosphatidylserine decarboxylase (EC 4.1.1.65), encoded by Bacillus_thuringiensis_HD571__.RAST.CDS.2005.
- Glycerol 3-phosphate + H+ + fa1coa,Iso-C14:0 CoA Isotetradecanoyl-CoA → 1-isotetradecanoyl-sn-glycerol 3-phosphate (12-methyl-tridecanoyl, iso-C14) + CoA in the cytosol. isotetradecanoyl-glycerol-3-phosphate O-acyltransferase (EC 2.3.1.15), encoded by Bacillus_thuringiensis_HD571__.RAST.CDS.1261 and Bacillus_thuringiensis_HD571__.RAST.CDS.1515.
- 1-isotetradecanoyl-sn-glycerol 3-phosphate (12-methyl-tridecanoyl, iso-C14) + fa1coa,Iso-C14:0 CoA Isotetradecanoyl-CoA → CoA + H+ + 1,2-diisotetradecanoyl-sn-glycerol 3-phosphate (12-methyl-tridecanoyl, iso-C14) in the cytosol. isotetradecanoyl-1-acylglycerol-3-phosphate O-acyltransferase (EC 2.3.1.51), encoded by Bacillus_thuringiensis_HD571__.RAST.CDS.5328 or Bacillus_thuringiensis_HD571__.RAST.CDS.3376.
- CTP + H+ + 1,2-diisotetradecanoyl-sn-glycerol 3-phosphate (12-methyl-tridecanoyl, iso-C14) → CDP-1,2-diisotetradecanoylglycerol (12-methyl-tridecanoyl, iso-C14) + Diphosphate in the cytosol. isotetradecanoyl-phosphatidate cytidylyltransferase (EC 2.7.7.41), encoded by Bacillus_thuringiensis_HD571__.RAST.CDS.1484.
- CDP-1,2-diisotetradecanoylglycerol (12-methyl-tridecanoyl, iso-C14) + Glycerol 3-phosphate → CMP + H+ + Phosphatidylglycerophosphate (12-methyltridecanoyl, iso-C14) in the cytosol. isotetradecanoyl-CDPdiacylglycerolsn-glycerol-3-phosphate 3-phosphatidyltransferase (EC 2.7.8.5), encoded by Bacillus_thuringiensis_HD571__.RAST.CDS.1442.
- H2O + Phosphatidylglycerophosphate (12-methyltridecanoyl, iso-C14) → Phosphatidylglycerol (12-methyltridecanoyl, iso-C14) + phosphate in the cytosol. isotetradecanoyl-Phosphatidylglycerophosphate phosphohydrolase (EC 3.1.3.27), encoded by Bacillus_thuringiensis_HD571__.RAST.CDS.5393 or Bacillus_thuringiensis_HD571__.RAST.CDS.2452 or Bacillus_thuringiensis_HD571__.RAST.CDS.4426.
- CDP-1,2-diisotetradecanoylglycerol (12-methyl-tridecanoyl, iso-C14) + L-serine → CMP + H+ + Phosphatidylserine (12-methyl-tridecanoyl, iso-C14) in the cytosol. isotetradecanoyl-CDPdiacylglycerol-serine O-phosphatidyltransferase (EC 2.7.8.8), encoded by Bacillus_thuringiensis_HD571__.RAST.CDS.4076 or Bacillus_thuringiensis_HD571__.RAST.CDS.4553.
- H+ + Phosphatidylserine (12-methyl-tridecanoyl, iso-C14) → CO2 + Phosphatidylethanolamine (12-methyl-tridecanoyl, iso-C14) in the cytosol. isotetradecanoyl-phosphatidylserine decarboxylase (EC 4.1.1.65), encoded by Bacillus_thuringiensis_HD571__.RAST.CDS.2005.
- Glycerol 3-phosphate + H+ + fa3coa,Iso-C15:0 CoA Isopentadecanoyl-CoA → 1-isopentadecanoyl-sn-glycerol 3-phosphate (13-methyl-tetradecanoyl, iso-C15) + CoA in the cytosol. isopentadecanoyl-glycerol-3-phosphate O-acyltransferase (EC 2.3.1.15), encoded by Bacillus_thuringiensis_HD571__.RAST.CDS.1261 and Bacillus_thuringiensis_HD571__.RAST.CDS.1515.
- 1-isopentadecanoyl-sn-glycerol 3-phosphate (13-methyl-tetradecanoyl, iso-C15) + fa3coa,Iso-C15:0 CoA Isopentadecanoyl-CoA → CoA + H+ + 1,2-diisopentadecanoyl-sn-glycerol 3-phosphate (13-methyl-tetradecanoyl, iso-C15) in the cytosol. isopentadecanoyl-1-acylglycerol-3-phosphate O-acyltransferase (EC 2.3.1.51), encoded by Bacillus_thuringiensis_HD571__.RAST.CDS.3376 or Bacillus_thuringiensis_HD571__.RAST.CDS.5328.
- CTP + H+ + 1,2-diisopentadecanoyl-sn-glycerol 3-phosphate (13-methyl-tetradecanoyl, iso-C15) → CDP-1,2-diisopentadecanoylglycerol (13-methyl-tetradecanoyl, iso-C15) + Diphosphate in the cytosol. isopentadecanoyl-phosphatidate cytidylyltransferase (EC 2.7.7.41), encoded by Bacillus_thuringiensis_HD571__.RAST.CDS.1484.
- CDP-1,2-diisopentadecanoylglycerol (13-methyl-tetradecanoyl, iso-C15) + Glycerol 3-phosphate → CMP + H+ + Phosphatidylglycerophosphate (13-methyltetradecanoyl, iso-C15) in the cytosol. isopentadecanoyl-CDPdiacylglycerolsn-glycerol-3-phosphate 3-phosphatidyltransferase (EC 2.7.8.5), encoded by Bacillus_thuringiensis_HD571__.RAST.CDS.1442.
- H2O + Phosphatidylglycerophosphate (13-methyltetradecanoyl, iso-C15) → Phosphatidylglycerol (13-methyltetradecanoyl, iso-C15) + phosphate in the cytosol. isopentadecanoyl-Phosphatidylglycerophosphate phosphohydrolase (EC 3.1.3.27), encoded by Bacillus_thuringiensis_HD571__.RAST.CDS.4426 or Bacillus_thuringiensis_HD571__.RAST.CDS.2452 or Bacillus_thuringiensis_HD571__.RAST.CDS.5393.
- CDP-1,2-diisopentadecanoylglycerol (13-methyl-tetradecanoyl, iso-C15) + L-serine → CMP + H+ + Phosphatidylserine (13-methyl-tetradecanoyl, iso-C15) in the cytosol. isopentadecanoyl-CDPdiacylglycerol-serine O-phosphatidyltransferase (EC 2.7.8.8), encoded by Bacillus_thuringiensis_HD571__.RAST.CDS.4076 or Bacillus_thuringiensis_HD571__.RAST.CDS.4553.
- H+ + Phosphatidylserine (13-methyl-tetradecanoyl, iso-C15) → CO2 + Phosphatidylethanolamine (13-methyl-tetradecanoyl, iso-C15) in the cytosol. isopentadecanoyl-phosphatidylserine decarboxylase (EC 4.1.1.65), encoded by Bacillus_thuringiensis_HD571__.RAST.CDS.2005.
- Glycerol 3-phosphate + H+ + fa6coa,Iso-C16:0 CoA Isohexadecanoyl-CoA → 1-isohexadecanoyl-sn-glycerol 3-phosphate (14-methyl-pentadecanoyl, iso-C16) + CoA in the cytosol. isohexadecanoyl-glycerol-3-phosphate O-acyltransferase (EC 2.3.1.15), encoded by Bacillus_thuringiensis_HD571__.RAST.CDS.1515 and Bacillus_thuringiensis_HD571__.RAST.CDS.1261.
- 1-isohexadecanoyl-sn-glycerol 3-phosphate (14-methyl-pentadecanoyl, iso-C16) + fa6coa,Iso-C16:0 CoA Isohexadecanoyl-CoA → CoA + H+ + 1,2-diisohexadecanoyl-sn-glycerol 3-phosphate (14-methyl-pentadecanoyl, iso-C16) in the cytosol. isohexadecanoyl-1-acylglycerol-3-phosphate O-acyltransferase (EC 2.3.1.51), encoded by Bacillus_thuringiensis_HD571__.RAST.CDS.5328 or Bacillus_thuringiensis_HD571__.RAST.CDS.3376.
- CTP + H+ + 1,2-diisohexadecanoyl-sn-glycerol 3-phosphate (14-methyl-pentadecanoyl, iso-C16) → CDP-1,2-diisohexadecanoylglycerol (14-methyl-pentadecanoyl, iso-C16) + Diphosphate in the cytosol. isohexadecanoyl-phosphatidate cytidylyltransferase (EC 2.7.7.41), encoded by Bacillus_thuringiensis_HD571__.RAST.CDS.1484.
- CDP-1,2-diisohexadecanoylglycerol (14-methyl-pentadecanoyl, iso-C16) + Glycerol 3-phosphate → CMP + H+ + Phosphatidylglycerophosphate (14-methylpentadecanoyl, iso-C16) in the cytosol. isohexadecanoyl-CDPdiacylglycerolsn-glycerol-3-phosphate 3-phosphatidyltransferase (EC 2.7.8.5), encoded by Bacillus_thuringiensis_HD571__.RAST.CDS.1442.
- H2O + Phosphatidylglycerophosphate (14-methylpentadecanoyl, iso-C16) → Phosphatidylglycerol (14-methylpentadecanoyl, iso-C16) + phosphate in the cytosol. isohexadecanoyl-Phosphatidylglycerophosphate phosphohydrolase (EC 3.1.3.27), encoded by Bacillus_thuringiensis_HD571__.RAST.CDS.2452 or Bacillus_thuringiensis_HD571__.RAST.CDS.5393 or Bacillus_thuringiensis_HD571__.RAST.CDS.4426.
- CDP-1,2-diisohexadecanoylglycerol (14-methyl-pentadecanoyl, iso-C16) + L-serine → CMP + H+ + Phosphatidylserine (14-methyl-pentadecanoyl, iso-C16) in the cytosol. isohexadecanoyl-CDPdiacylglycerol-serine O-phosphatidyltransferase (EC 2.7.8.8), encoded by Bacillus_thuringiensis_HD571__.RAST.CDS.4553 or Bacillus_thuringiensis_HD571__.RAST.CDS.4076.
- H+ + Phosphatidylserine (14-methyl-pentadecanoyl, iso-C16) → CO2 + Phosphatidylethanolamine (14-methyl-pentadecanoyl, iso-C16) in the cytosol. isohexadecanoyl-phosphatidylserine decarboxylase (EC 4.1.1.65), encoded by Bacillus_thuringiensis_HD571__.RAST.CDS.2005.
- Glycerol 3-phosphate + fa11coa, Iso-C17:0 CoA Isoheptadecanoyl-CoA → 1-isoheptadecanoyl-sn-glycerol 3-phosphate (15-methyl-hexadecanoyl, iso-C17) + CoA in the cytosol. isoheptadecanoyl-glycerol-3-phosphate O-acyltransferase (EC 2.3.1.15), encoded by Bacillus_thuringiensis_HD571__.RAST.CDS.1261 and Bacillus_thuringiensis_HD571__.RAST.CDS.1515.
- 1-isoheptadecanoyl-sn-glycerol 3-phosphate (15-methyl-hexadecanoyl, iso-C17) + fa11coa, Iso-C17:0 CoA Isoheptadecanoyl-CoA → CoA + 1,2-diisoheptadecanoyl-sn-glycerol 3-phosphate (15-methyl-hexadecanoyl, iso-C17) in the cytosol. isoheptadecanoyl-1-acylglycerol-3-phosphate O-acyltransferase (EC 2.3.1.51), encoded by Bacillus_thuringiensis_HD571__.RAST.CDS.5328 or Bacillus_thuringiensis_HD571__.RAST.CDS.3376.
- CTP + H+ + 1,2-diisoheptadecanoyl-sn-glycerol 3-phosphate (15-methyl-hexadecanoyl, iso-C17) → CDP-1,2-diisoheptadecanoylglycerol (15-methyl-hexadecanoyl, iso-C17) + Diphosphate in the cytosol. isoheptadecanoyl-phosphatidate cytidylyltransferase (EC 2.7.7.41), encoded by Bacillus_thuringiensis_HD571__.RAST.CDS.1484.
- CDP-1,2-diisoheptadecanoylglycerol (15-methyl-hexadecanoyl, iso-C17) + Glycerol 3-phosphate → CMP + H+ + Phosphatidylglycerophosphate (15-methyl-hexadecanoyl, iso-C17) in the cytosol. isoheptadecanoyl-CDPdiacylglycerolsn-glycerol-3-phosphate 3-phosphatidyltransferase (EC 2.7.8.5), encoded by Bacillus_thuringiensis_HD571__.RAST.CDS.1442.
- H2O + Phosphatidylglycerophosphate (15-methyl-hexadecanoyl, iso-C17) → Phosphatidylglycerol (15-methyl-hexadecanoyl, iso-C17) + phosphate in the cytosol. isoheptadecanoyl-Phosphatidylglycerophosphate phosphohydrolase (EC 3.1.3.27), encoded by Bacillus_thuringiensis_HD571__.RAST.CDS.4426 or Bacillus_thuringiensis_HD571__.RAST.CDS.5393 or Bacillus_thuringiensis_HD571__.RAST.CDS.2452.
- CDP-1,2-diisoheptadecanoylglycerol (15-methyl-hexadecanoyl, iso-C17) + L-serine → CMP + H+ + Phosphatidylserine (15-methyl-hexadecanoyl, iso-C17) in the cytosol. isoheptadecanoyl-CDPdiacylglycerol-serine O-phosphatidyltransferase (EC 2.7.8.8), encoded by Bacillus_thuringiensis_HD571__.RAST.CDS.4553 or Bacillus_thuringiensis_HD571__.RAST.CDS.4076.
- H+ + Phosphatidylserine (15-methyl-hexadecanoyl, iso-C17) → CO2 + Phosphatidylethanolamine (15-methyl-hexadecanoyl, iso-C17) in the cytosol. isoheptadecanoyl-phosphatidylserine decarboxylase (EC 4.1.1.65), encoded by Bacillus_thuringiensis_HD571__.RAST.CDS.2005.
- CTP + Glycerol 3-phosphate + H+ → CDPglycerol + Diphosphate in the cytosol. glycerol-3-phosphate cytidylyltransferase (EC 2.7.7.39), no gene assigned.
- Glycerol 3-phosphate + NAD+ ⇌ Dihydroxyacetone phosphate + H+ + NADH in the cytosol. Glycerol-3-Phosphate Dehydrogenase (NAD) (EC 1.1.1.94), encoded by Bacillus_thuringiensis_HD571__.RAST.CDS.4641.
- Dihydroxyacetone phosphate + H2O → glycerone + phosphate in the cytosol. Alkaline Phosphatase (EC 3.1.3.1), encoded by Bacillus_thuringiensis_HD571__.RAST.CDS.649 or Bacillus_thuringiensis_HD571__.RAST.CDS.2016.
- ATP + glycerone → ADP + Dihydroxyacetone phosphate + H+ in the cytosol. dihydroxyacetone kinase (EC 2.7.1.29), encoded by Bacillus_thuringiensis_HD571__.RAST.CDS.4084 or Bacillus_thuringiensis_HD571__.RAST.CDS.4087.
- Glycerol 3-phosphate + NADP+ → Dihydroxyacetone phosphate + H+ + NADPH in the cytosol. glycerol-3-phosphate dehydrogenase (NADP) (EC 1.1.1.94), encoded by Bacillus_thuringiensis_HD571__.RAST.CDS.4641.
- Glycerol 3-phosphate + Ubiquinone-8 → Dihydroxyacetone phosphate + Ubiquinol-8 in the cytosol. glycerol-3-phosphate dehydrogenase (ubiquinone-8) (EC 1.1.99.5), encoded by Bacillus_thuringiensis_HD571__.RAST.CDS.4146.
- Glycerol 3-phosphate + Menaquinone 8 → Dihydroxyacetone phosphate + Menaquinol 8 in the cytosol. glycerol-3-phosphate dehydrogenase (menaquinone-8) (EC 1.1.99.5), encoded by Bacillus_thuringiensis_HD571__.RAST.CDS.4146.
- 2-Demethylmenaquinone 8 + Glycerol 3-phosphate → 2-Demethylmenaquinol 8 + Dihydroxyacetone phosphate in the cytosol. glycerol-3-phosphate dehydrogenase (demethylmenaquinone-8) (EC 1.1.99.5), encoded by Bacillus_thuringiensis_HD571__.RAST.CDS.4146.
- FAD + Glycerol 3-phosphate → Dihydroxyacetone phosphate + FADH2 in the cytosol. glycerol 3 phosphate dehydrogenase FAD irreversible, encoded by Bacillus_thuringiensis_HD571__.RAST.CDS.4146.
- CDP-1,2-ditetradecanoylglycerol + L-serine → CMP + H+ + phosphatidylserine (ditetradecanoyl, n-C14:0) in the cytosol. Phosphatidylserine syntase (n-C14:0) (EC 2.7.8.8), encoded by Bacillus_thuringiensis_HD571__.RAST.CDS.4553 or Bacillus_thuringiensis_HD571__.RAST.CDS.4076.
- H+ + phosphatidylserine (ditetradecanoyl, n-C14:0) → CO2 + phosphatidylethanolamine (ditetradecanoyl, n-C14:0) in the cytosol. Phosphatidylserine decarboxylase (n-C14:0) (EC 4.1.1.65), encoded by Bacillus_thuringiensis_HD571__.RAST.CDS.2005.
- 1,2-Dianteisopentadecanoyl-sn-glycerol + UDPglucose ⇌ H+ + Monoglucosyl-1,2 dianteisopentadecanoylglycerol + UDP in the cytosol. anteisopentadecanoyl-UDP-glucosyltransferase (monoglucosyl), encoded by Bacillus_thuringiensis_HD571__.RAST.CDS.3636.
- Monoglucosyl-1,2 dianteisopentadecanoylglycerol + UDPglucose ⇌ Diglucosyl-1,2 dianteisopentadecanoylglycerol + H+ + UDP in the cytosol. anteisopentadecanoyl-UDP-glucosyltransferase (diglucosyl), encoded by Bacillus_thuringiensis_HD571__.RAST.CDS.3636.
- Acetyl-CoA + H2O + 2,3,4,5-Tetrahydrodipicolinate ⇌ N Acetyl L 2 amino 6 oxopimelate + CoA in the cytosol. apolipoprotein N acyl transferase (EC 2.3.1.-), encoded by Bacillus_thuringiensis_HD571__.RAST.CDS.1647.
- 1,2-Diacyl-sn-glycerol (didodecanoyl, n-C12:0) + ATP → ADP + H+ + 1,2-didodecanoyl-sn-glycerol 3-phosphate in the cytosol. diacylglycerol kinase (n-C12:0) (EC 2.7.1.107), encoded by Bacillus_thuringiensis_HD571__.RAST.CDS.1969.
- 1,2-Diacyl-sn-glycerol (ditetradecanoyl, n-C14:0) + ATP → ADP + H+ + 1,2-ditetradecanoyl-sn-glycerol 3-phosphate in the cytosol. diacylglycerol kinase (n-C14:0) (EC 2.7.1.107), encoded by Bacillus_thuringiensis_HD571__.RAST.CDS.1969.
- 1,2-Diacyl-sn-glycerol (ditetradec-7-enoyl, n-C14:1) + ATP → ADP + H+ + 1,2-ditetradec-7-enoyl-sn-glycerol 3-phosphate in the cytosol. diacylglycerol kinase (n-C14:1) (EC 2.7.1.107), encoded by Bacillus_thuringiensis_HD571__.RAST.CDS.1969.
- 1,2-Diacyl-sn-glycerol (dihexadecanoyl, n-C16:0) + ATP → ADP + H+ + 1,2-dihexadecanoyl-sn-glycerol 3-phosphate in the cytosol. diacylglycerol kinase (n-C16:0) (EC 2.7.1.107), encoded by Bacillus_thuringiensis_HD571__.RAST.CDS.1969.
- 1,2-Diacyl-sn-glycerol (dihexadec-9-enoyl, n-C16:1) + ATP → ADP + H+ + 1,2-dihexadec-9-enoyl-sn-glycerol 3-phosphate in the cytosol. diacylglycerol kinase (n-C16:1) (EC 2.7.1.107), encoded by Bacillus_thuringiensis_HD571__.RAST.CDS.1969.
- 1,2-Diacyl-sn-glycerol (dioctadecanoyl, n-C18:0) + ATP → ADP + H+ + 1,2-dioctadecanoyl-sn-glycerol 3-phosphate in the cytosol. diacylglycerol kinase (n-C18:0) (EC 2.7.1.107), encoded by Bacillus_thuringiensis_HD571__.RAST.CDS.1969.
- 1,2-Diacyl-sn-glycerol (dioctadec-11-enoyl, n-C18:1) + ATP → ADP + H+ + 1,2-dioctadec-11-enoyl-sn-glycerol 3-phosphate in the cytosol. diacylglycerol kinase (n-C18:1) (EC 2.7.1.107), encoded by Bacillus_thuringiensis_HD571__.RAST.CDS.1969.
- sn-Glycero-3-phosphocholine + H2O → Choline + Glycerol 3-phosphate + H+ in the cytosol. Glycerophosphodiester Phosphodiesterase (Glycerophosphocholine) (EC 3.1.4.2, 3.1.4.46), encoded by (Bacillus_thuringiensis_HD571__.RAST.CDS.3054 or Bacillus_thuringiensis_HD571__.RAST.CDS.3727 or Bacillus_thuringiensis_HD571__.RAST.CDS.1837 or Bacillus_thuringiensis_HD571__.RAST.CDS.896) or (Bacillus_thuringiensis_HD571__.RAST.CDS.334 or Bacillus_thuringiensis_HD571__.RAST.CDS.1156).
- 1,2-Dianteisoheptadecanoyl-sn-glycerol + ATP → ADP + H+ + 1,2-dianteisoheptadecanoyl-sn-glycerol 3-phosphate (14-methyl-hexadecanoyl, anteiso-C17) in the cytosol. anteisoheptadecanoyl-Diacylglycerol kinase (EC 2.7.1.107), encoded by Bacillus_thuringiensis_HD571__.RAST.CDS.1969.
- 1,2-Dianteisopentadecanoyl-sn-glycerol + ATP → ADP + H+ + 1,2-dianteisopentadecanoyl-sn-glycerol 3-phosphate (12-methyl-tetradecanoyl, anteiso-C15) in the cytosol. anteisopentadecanoyl-Diacylglycerol kinase (EC 2.7.1.107), encoded by Bacillus_thuringiensis_HD571__.RAST.CDS.1969.
- 1,2-Diisoheptadecanoyl-sn-glycerol + ATP → ADP + H+ + 1,2-diisoheptadecanoyl-sn-glycerol 3-phosphate (15-methyl-hexadecanoyl, iso-C17) in the cytosol. isoheptadecanoyl-Diacylglycerol kinase (EC 2.7.1.107), encoded by Bacillus_thuringiensis_HD571__.RAST.CDS.1969.
- 1,2-Diisohexadecanoyl-sn-glycerol + ATP → ADP + H+ + 1,2-diisohexadecanoyl-sn-glycerol 3-phosphate (14-methyl-pentadecanoyl, iso-C16) in the cytosol. isohexadecanoyl-Diacylglycerol kinase (EC 2.7.1.107), encoded by Bacillus_thuringiensis_HD571__.RAST.CDS.1969.
- 1,2-Diisopentadecanoyl-sn-glycerol + ATP → ADP + H+ + 1,2-diisopentadecanoyl-sn-glycerol 3-phosphate (13-methyl-tetradecanoyl, iso-C15) in the cytosol. isopentadecanoyl-Diacylglycerol kinase (EC 2.7.1.107), encoded by Bacillus_thuringiensis_HD571__.RAST.CDS.1969.
- 1,2-Diisotetradecanoyl-sn-glycerol + ATP → ADP + H+ + 1,2-diisotetradecanoyl-sn-glycerol 3-phosphate (12-methyl-tridecanoyl, iso-C14) in the cytosol. isotetradecanoyl-Diacylglycerol kinase (EC 2.7.1.107), encoded by Bacillus_thuringiensis_HD571__.RAST.CDS.1969.
- 1-Acyl-sn-glycero-3-phosphoethanolamine (n-C12:0) + H2O → laurate + sn-Glycero-3-phosphoethanolamine + H+ in the cytosol. Lysophospholipase L1 (2-acylglycerophosphoethanolamine, n-C12:0) (EC 3.1.1.5), encoded by Bacillus_thuringiensis_HD571__.RAST.CDS.4935 or Bacillus_thuringiensis_HD571__.RAST.CDS.2450.
- sn-Glycero-3-phosphoethanolamine + H2O → Ethanolamine + Glycerol 3-phosphate + H+ in the cytosol. Glycerophosphodiester phosphodiesterase (Glycerophosphoethanolamine) (EC 3.1.4.46), encoded by (Bacillus_thuringiensis_HD571__.RAST.CDS.896 or Bacillus_thuringiensis_HD571__.RAST.CDS.1837 or Bacillus_thuringiensis_HD571__.RAST.CDS.3727 or Bacillus_thuringiensis_HD571__.RAST.CDS.3054) or (Bacillus_thuringiensis_HD571__.RAST.CDS.1156 or Bacillus_thuringiensis_HD571__.RAST.CDS.334).
- 1-Acyl-sn-glycero-3-phosphoethanolamine (n-C14:0) + H2O → sn-Glycero-3-phosphoethanolamine + H+ + tetradecanoate (n-C14:0) in the cytosol. Lysophospholipase L1 (2-acylglycerophosphoethanolamine, n-C14:0) (EC 3.1.1.5), encoded by Bacillus_thuringiensis_HD571__.RAST.CDS.4935 or Bacillus_thuringiensis_HD571__.RAST.CDS.2450.
- 1-Acyl-sn-glycero-3-phosphoethanolamine (n-C14:1) + H2O → sn-Glycero-3-phosphoethanolamine + H+ + tetradecenoate (n-C14:1) in the cytosol. Lysophospholipase L1 (2-acylglycerophosphoethanolamine, n-C14:1) (EC 3.1.1.5), encoded by Bacillus_thuringiensis_HD571__.RAST.CDS.4935 or Bacillus_thuringiensis_HD571__.RAST.CDS.2450.
- 1-Acyl-sn-glycero-3-phosphoethanolamine (n-C16:0) + H2O → sn-Glycero-3-phosphoethanolamine + H+ + Hexadecanoate (n-C16:0) in the cytosol. Lysophospholipase L1 (2-acylglycerophosphoethanolamine, n-C16:0) (EC 3.1.1.5), encoded by Bacillus_thuringiensis_HD571__.RAST.CDS.4935 or Bacillus_thuringiensis_HD571__.RAST.CDS.2450.
- 1-Acyl-sn-glycero-3-phosphoethanolamine (n-C16:1) + H2O → sn-Glycero-3-phosphoethanolamine + H+ + Hexadecenoate (n-C16:1) in the cytosol. Lysophospholipase L1 (2-acylglycerophosphoethanolamine, n-C16:1) (EC 3.1.1.5), encoded by Bacillus_thuringiensis_HD571__.RAST.CDS.2450 or Bacillus_thuringiensis_HD571__.RAST.CDS.4935.
- 1-Acyl-sn-glycero-3-phosphoethanolamine (n-C18:0) + H2O → sn-Glycero-3-phosphoethanolamine + H+ + octadecanoate (n-C18:0) in the cytosol. Lysophospholipase L1 (2-acylglycerophosphoethanolamine, n-C18:0) (EC 3.1.1.5), encoded by Bacillus_thuringiensis_HD571__.RAST.CDS.4935 or Bacillus_thuringiensis_HD571__.RAST.CDS.2450.
- 1-Acyl-sn-glycero-3-phosphoethanolamine (n-C18:1) + H2O → sn-Glycero-3-phosphoethanolamine + H+ + octadecenoate (n-C18:1) in the cytosol. Lysophospholipase L1 (2-acylglycerophosphoethanolamine, n-C18:1) (EC 3.1.1.5), encoded by Bacillus_thuringiensis_HD571__.RAST.CDS.4935 or Bacillus_thuringiensis_HD571__.RAST.CDS.2450.
- 1-Acyl-sn-glycero-3-phosphoglycerol (n-C12:0) + H2O → laurate + Glycerophosphoglycerol + H+ in the cytosol. Lysophospholipase L1 (2-acylglycerophosphoglycerol, n-C12:0) (EC 3.1.1.5), encoded by Bacillus_thuringiensis_HD571__.RAST.CDS.2450 or Bacillus_thuringiensis_HD571__.RAST.CDS.4935.
- Glycerophosphoglycerol + H2O → Glycerol 3-phosphate + Glycerol + H+ in the cytosol. Glycerophosphodiester phosphodiesterase (Glycerophosphoglycerol) (EC 3.1.4.46), encoded by (Bacillus_thuringiensis_HD571__.RAST.CDS.3054 or Bacillus_thuringiensis_HD571__.RAST.CDS.3727 or Bacillus_thuringiensis_HD571__.RAST.CDS.1837 or Bacillus_thuringiensis_HD571__.RAST.CDS.896) or (Bacillus_thuringiensis_HD571__.RAST.CDS.334 or Bacillus_thuringiensis_HD571__.RAST.CDS.1156).
- 1-Acyl-sn-glycero-3-phosphoglycerol (n-C14:0) + H2O → Glycerophosphoglycerol + H+ + tetradecanoate (n-C14:0) in the cytosol. Lysophospholipase L1 (2-acylglycerophosphoglycerol, n-C14:0) (EC 3.1.1.5), encoded by Bacillus_thuringiensis_HD571__.RAST.CDS.4935 or Bacillus_thuringiensis_HD571__.RAST.CDS.2450.
- 1-Acyl-sn-glycero-3-phosphoglycerol (n-C14:1) + H2O → Glycerophosphoglycerol + H+ + tetradecenoate (n-C14:1) in the cytosol. Lysophospholipase L1 (2-acylglycerophosphoglycerol, n-C14:1) (EC 3.1.1.5), encoded by Bacillus_thuringiensis_HD571__.RAST.CDS.4935 or Bacillus_thuringiensis_HD571__.RAST.CDS.2450.
- 1-Acyl-sn-glycero-3-phosphoglycerol (n-C16:0) + H2O → Glycerophosphoglycerol + H+ + Hexadecanoate (n-C16:0) in the cytosol. Lysophospholipase L1 (2-acylglycerophosphoglycerol, n-C16:0) (EC 3.1.1.5), encoded by Bacillus_thuringiensis_HD571__.RAST.CDS.4935 or Bacillus_thuringiensis_HD571__.RAST.CDS.2450.
- 1-Acyl-sn-glycero-3-phosphoglycerol (n-C16:1) + H2O → Glycerophosphoglycerol + H+ + Hexadecenoate (n-C16:1) in the cytosol. Lysophospholipase L1 (2-acylglycerophosphoglycerol, n-C16:1) (EC 3.1.1.5), encoded by Bacillus_thuringiensis_HD571__.RAST.CDS.4935 or Bacillus_thuringiensis_HD571__.RAST.CDS.2450.
- 1-Acyl-sn-glycero-3-phosphoglycerol (n-C18:0) + H2O → Glycerophosphoglycerol + H+ + octadecanoate (n-C18:0) in the cytosol. Lysophospholipase L1 (2-acylglycerophosphoglycerol, n-C18:0) (EC 3.1.1.5), encoded by Bacillus_thuringiensis_HD571__.RAST.CDS.2450 or Bacillus_thuringiensis_HD571__.RAST.CDS.4935.
- 1-Acyl-sn-glycero-3-phosphoglycerol (n-C18:1) + H2O → Glycerophosphoglycerol + H+ + octadecenoate (n-C18:1) in the cytosol. Lysophospholipase L1 (2-acylglycerophosphoglycerol, n-C18:1) (EC 3.1.1.5), encoded by Bacillus_thuringiensis_HD571__.RAST.CDS.4935 or Bacillus_thuringiensis_HD571__.RAST.CDS.2450.
- 2-dodecanoyl-sn-glycerol 3-phosphate + H2O → laurate + Glycerol 3-phosphate + 2 H+ in the cytosol. Lysophospholipase L2 (2-acylglycerophosphotidate, n-C12:0) (EC 3.1.1.5), encoded by Bacillus_thuringiensis_HD571__.RAST.CDS.4935 or Bacillus_thuringiensis_HD571__.RAST.CDS.2450.
- 2-tetradecanoyl-sn-glycerol 3-phosphate + H2O → Glycerol 3-phosphate + 2 H+ + tetradecanoate (n-C14:0) in the cytosol. Lysophospholipase L2 (2-acylglycerophosphotidate, n-C14:0) (EC 3.1.1.5), encoded by Bacillus_thuringiensis_HD571__.RAST.CDS.2450 or Bacillus_thuringiensis_HD571__.RAST.CDS.4935.
- 2-tetradec-7-enoyl-sn-glycerol 3-phosphate + H2O → Glycerol 3-phosphate + 2 H+ + tetradecenoate (n-C14:1) in the cytosol. Lysophospholipase L2 (2-acylglycerophosphotidate, n-C14:1) (EC 3.1.1.5), encoded by Bacillus_thuringiensis_HD571__.RAST.CDS.2450 or Bacillus_thuringiensis_HD571__.RAST.CDS.4935.
- 2-hexadecanoyl-sn-glycerol 3-phosphate + H2O → Glycerol 3-phosphate + 2 H+ + Hexadecanoate (n-C16:0) in the cytosol. Lysophospholipase L2 (2-acylglycerophosphotidate, n-C16:0) (EC 3.1.1.5), encoded by Bacillus_thuringiensis_HD571__.RAST.CDS.4935 or Bacillus_thuringiensis_HD571__.RAST.CDS.2450.
- 2-hexadec-9-enoyl-sn-glycerol 3-phosphate + H2O → Glycerol 3-phosphate + 2 H+ + Hexadecenoate (n-C16:1) in the cytosol. Lysophospholipase L2 (2-acylglycerophosphotidate, n-C16:1) (EC 3.1.1.5), encoded by Bacillus_thuringiensis_HD571__.RAST.CDS.4935 or Bacillus_thuringiensis_HD571__.RAST.CDS.2450.
- 2-octadecanoyl-sn-glycerol 3-phosphate + H2O → Glycerol 3-phosphate + 2 H+ + octadecanoate (n-C18:0) in the cytosol. Lysophospholipase L2 (2-acylglycerophosphotidate, n-C18:0) (EC 3.1.1.5), encoded by Bacillus_thuringiensis_HD571__.RAST.CDS.4935 or Bacillus_thuringiensis_HD571__.RAST.CDS.2450.
- 2-octadec-11-enoyl-sn-glycerol 3-phosphate + H2O → Glycerol 3-phosphate + 2 H+ + octadecenoate (n-C18:1) in the cytosol. Lysophospholipase L2 (2-acylglycerophosphotidate, n-C18:1) (EC 3.1.1.5), encoded by Bacillus_thuringiensis_HD571__.RAST.CDS.4935 or Bacillus_thuringiensis_HD571__.RAST.CDS.2450.
- 2-Acyl-sn-glycero-3-phosphoethanolamine (n-C12:0) + H2O → laurate + sn-Glycero-3-phosphoethanolamine + H+ in the cytosol. Lysophospholipase L2 (2-acylglycerophosphoethanolamine, n-C12:0) (EC 3.1.1.5), encoded by Bacillus_thuringiensis_HD571__.RAST.CDS.2450 or Bacillus_thuringiensis_HD571__.RAST.CDS.4935.
- 2-Acyl-sn-glycero-3-phosphoethanolamine (n-C14:0) + H2O → sn-Glycero-3-phosphoethanolamine + H+ + tetradecanoate (n-C14:0) in the cytosol. Lysophospholipase L2 (2-acylglycerophosphoethanolamine, n-C14:0) (EC 3.1.1.5), encoded by Bacillus_thuringiensis_HD571__.RAST.CDS.2450 or Bacillus_thuringiensis_HD571__.RAST.CDS.4935.
- 2-Acyl-sn-glycero-3-phosphoethanolamine (n-C14:1) + H2O → sn-Glycero-3-phosphoethanolamine + H+ + tetradecenoate (n-C14:1) in the cytosol. Lysophospholipase L2 (2-acylglycerophosphoethanolamine, n-C14:1) (EC 3.1.1.5), encoded by Bacillus_thuringiensis_HD571__.RAST.CDS.4935 or Bacillus_thuringiensis_HD571__.RAST.CDS.2450.
- 2-Acyl-sn-glycero-3-phosphoethanolamine (n-C16:0) + H2O → sn-Glycero-3-phosphoethanolamine + H+ + Hexadecanoate (n-C16:0) in the cytosol. Lysophospholipase L2 (2-acylglycerophosphoethanolamine, n-C16:0) (EC 3.1.1.5), encoded by Bacillus_thuringiensis_HD571__.RAST.CDS.2450 or Bacillus_thuringiensis_HD571__.RAST.CDS.4935.
- 2-Acyl-sn-glycero-3-phosphoethanolamine (n-C16:1) + H2O → sn-Glycero-3-phosphoethanolamine + H+ + Hexadecenoate (n-C16:1) in the cytosol. Lysophospholipase L2 (2-acylglycerophosphoethanolamine, n-C16:1) (EC 3.1.1.5), encoded by Bacillus_thuringiensis_HD571__.RAST.CDS.4935 or Bacillus_thuringiensis_HD571__.RAST.CDS.2450.
- 2-Acyl-sn-glycero-3-phosphoethanolamine (n-C18:0) + H2O → sn-Glycero-3-phosphoethanolamine + H+ + octadecanoate (n-C18:0) in the cytosol. Lysophospholipase L2 (2-acylglycerophosphoethanolamine, n-C18:0) (EC 3.1.1.5), encoded by Bacillus_thuringiensis_HD571__.RAST.CDS.4935 or Bacillus_thuringiensis_HD571__.RAST.CDS.2450.
- 2-Acyl-sn-glycero-3-phosphoethanolamine (n-C18:1) + H2O → sn-Glycero-3-phosphoethanolamine + H+ + octadecenoate (n-C18:1) in the cytosol. Lysophospholipase L2 (2-acylglycerophosphoethanolamine, n-C18:1) (EC 3.1.1.5), encoded by Bacillus_thuringiensis_HD571__.RAST.CDS.2450 or Bacillus_thuringiensis_HD571__.RAST.CDS.4935.
- 2-Acyl-sn-glycero-3-phosphoglycerol (n-C12:0) + H2O → laurate + Glycerophosphoglycerol + H+ in the cytosol. Lysophospholipase L2 (2-acylglycerophosphoglycerol, n-C12:0) (EC 3.1.1.5), encoded by Bacillus_thuringiensis_HD571__.RAST.CDS.2450 or Bacillus_thuringiensis_HD571__.RAST.CDS.4935.
- 2-Acyl-sn-glycero-3-phosphoglycerol (n-C14:0) + H2O → Glycerophosphoglycerol + H+ + tetradecanoate (n-C14:0) in the cytosol. Lysophospholipase L2 (2-acylglycerophosphoglycerol, n-C14:0) (EC 3.1.1.5), encoded by Bacillus_thuringiensis_HD571__.RAST.CDS.2450 or Bacillus_thuringiensis_HD571__.RAST.CDS.4935.
- 2-Acyl-sn-glycero-3-phosphoglycerol (n-C14:1) + H2O → Glycerophosphoglycerol + H+ + tetradecenoate (n-C14:1) in the cytosol. Lysophospholipase L2 (2-acylglycerophosphoglycerol, n-C14:1) (EC 3.1.1.5), encoded by Bacillus_thuringiensis_HD571__.RAST.CDS.4935 or Bacillus_thuringiensis_HD571__.RAST.CDS.2450.
- 2-Acyl-sn-glycero-3-phosphoglycerol (n-C16:0) + H2O → Glycerophosphoglycerol + H+ + Hexadecanoate (n-C16:0) in the cytosol. Lysophospholipase L2 (2-acylglycerophosphoglycerol, n-C16:0) (EC 3.1.1.5), encoded by Bacillus_thuringiensis_HD571__.RAST.CDS.2450 or Bacillus_thuringiensis_HD571__.RAST.CDS.4935.
- 2-Acyl-sn-glycero-3-phosphoglycerol (n-C16:1) + H2O → Glycerophosphoglycerol + H+ + Hexadecenoate (n-C16:1) in the cytosol. Lysophospholipase L2 (2-acylglycerophosphoglycerol, n-C16:1) (EC 3.1.1.5), encoded by Bacillus_thuringiensis_HD571__.RAST.CDS.4935 or Bacillus_thuringiensis_HD571__.RAST.CDS.2450.
- 2-Acyl-sn-glycero-3-phosphoglycerol (n-C18:0) + H2O → Glycerophosphoglycerol + H+ + octadecanoate (n-C18:0) in the cytosol. Lysophospholipase L2 (2-acylglycerophosphoglycerol, n-C18:0) (EC 3.1.1.5), encoded by Bacillus_thuringiensis_HD571__.RAST.CDS.4935 or Bacillus_thuringiensis_HD571__.RAST.CDS.2450.
- 2-Acyl-sn-glycero-3-phosphoglycerol (n-C18:1) + H2O → Glycerophosphoglycerol + H+ + octadecenoate (n-C18:1) in the cytosol. Lysophospholipase L2 (2-acylglycerophosphoglycerol, n-C18:1) (EC 3.1.1.5), encoded by Bacillus_thuringiensis_HD571__.RAST.CDS.4935 or Bacillus_thuringiensis_HD571__.RAST.CDS.2450.